A KEGG organism pathway
Organism: Streptomyces solicathayae (Prokaryotes > Bacteria > Actinomycetota > Streptomyces)
Derived from the reference map by orthology, which does not show that the pathway is active here.
Only part of this genome's gene assignments is listed here.

[Genes]
dnaK (R2D22_05060): molecular chaperone DnaK [K04043]
dnaK (R2D22_17420): molecular chaperone DnaK [K04043]
groL (R2D22_14960): chaperonin GroEL [K04077; EC 5.6.1.7]
groL (R2D22_20405): chaperonin GroEL [K04077; EC 5.6.1.7]

The pathway described above: Integrated stress response (ISR) signaling pathway - Streptomyces solicathayae
KEGG pathway ssli04156
Class: Cellular Processes > Cell growth and death
